Organism: Corynebacterium liangguodongii. Proteins placed by automatic annotation (unreviewed entries).

Sub-pathway: dimethylallyl diphosphate from (2E)-4-hydroxy-3-methylbutenyl diphosphate
Step 1 of 1: 4-hydroxy-3-methylbut-2-enyl diphosphate reductase (EC 1.17.7.4). Genes: ispH (C3E79_03945, A0A2S0WDJ6)
  isopentenyl diphosphate + 2 oxidized [2Fe-2S]-[ferredoxin] + H2O = (2E)-4-hydroxy-3-methylbut-2-enyl diphosphate + 2 reduced [2Fe-2S]-[ferredoxin] + 2 H(+) [RHEA:24488]
  dimethylallyl diphosphate + 2 oxidized [2Fe-2S]-[ferredoxin] + H2O = (2E)-4-hydroxy-3-methylbut-2-enyl diphosphate + 2 reduced [2Fe-2S]-[ferredoxin] + 2 H(+) [RHEA:24825]

Pathway: dimethylallyl diphosphate biosynthesis (isoprenoid biosynthesis) in Corynebacterium liangguodongii.
